Nucleotide metabolism > purines > phosphotransfers
Solanum tuberosum, MapMan bin assignment (Mercator4 v7, UniTato)

Identifier: 6.1.4
Parent bin: Nucleotide metabolism > purines
Child terms with annotated genes: Nucleotide metabolism > purines > phosphotransfers > mitochondrial adenylate kinase *(AMK1/6/7) (4); 6 > 1 > 4 > 2 (3); 6 > 1 > 4 > 3 (2); Nucleotide metabolism > purines > phosphotransfers > guanylate kinase *(GK1/2) (3)

Nucleotide metabolism > purines > phosphotransfers > mitochondrial adenylate kinase *(AMK1/6/7) (4):
- Soltu.DM.09G006670
- Soltu.DM.03G000100
- Soltu.DM.02G034070
- Soltu.DM.04G019010

6 > 1 > 4 > 2 (3):
Soltu.DM.12G027760, Soltu.DM.06G020210, Soltu.DM.11G012140

6 > 1 > 4 > 3 (2):
Soltu.DM.05G011440, Soltu.DM.03G024600

Nucleotide metabolism > purines > phosphotransfers > guanylate kinase *(GK1/2) (3):
- Soltu.DM.03G009780
- Soltu.DM.11G008110
- Soltu.DM.10G028310
